One subsystem of EMBL GEMs Bifidobacterium callitrichos DSM 23973, a genome-scale metabolic model of Bifidobacterium callitrichos DSM 23973: 3 reactions and 2 genes.
The model file names no subsystems; reactions are grouped by the subsystem or pathway that their identifiers have in BiGG, VMH, KEGG or MetaCyc, so a group may be only a fragment of its pathway.

1. Pyruvate carboxylase, EC 6.4.1.1
   ATP + Bicarbonate + Pyruvate → ADP + H+ + Oxaloacetate + Phosphate  (cytosol)
   Genes: dut

2. Pyruvate dehydrogenase (dihydrolipoamide dehydrogenase) reversible, EC 1.8.1.4
   NAD+ + Dihydrolipoamide → H+ + NADH + Lipoamide  (cytosol)
   Genes: WP_043166375.1

3. Oxoglutarate dehydrogenase (lipoamide), EC 1.2.4.2
   2-Oxoglutarate + H+ + Lipoamide ⇌ CO2 + S Succinyldihydrolipoamide  (cytosol)

Subsystem: TCA cycle